Organism: Oleiphilus messinensis. Proteins placed by automatic annotation (unreviewed entries).

Sub-pathway: 5-aminolevulinate from L-glutamyl-tRNA(Glu)
Step 1 of 2: glutamyl-tRNA reductase (EC 1.2.1.70). Genes: hemA (OLMES_1186, A0A1Y0I442)
  (S)-4-amino-5-oxopentanoate + tRNA(Glu) + NADP(+) = L-glutamyl-tRNA(Glu) + NADPH + H(+) [RHEA:12344]
Step 2 of 2: glutamate-1-semialdehyde 2,1-aminomutase (EC 5.4.3.8). Genes: hemL (OLMES_4742, A0A1Y0IE53)
  (S)-4-amino-5-oxopentanoate = 5-aminolevulinate [RHEA:14265]

Sub-pathway: coproporphyrinogen-III from 5-aminolevulinate
Step 1 of 4: porphobilinogen synthase (EC 4.2.1.24). Genes: OLMES_4583 (A0A1Y0IEH7)
  2 5-aminolevulinate = porphobilinogen + 2 H2O + H(+) [RHEA:24064]
Step 2 of 4: hydroxymethylbilane synthase (EC 2.5.1.61). Genes: hemC (OLMES_0372, A0A1Y0I3W4)
  4 porphobilinogen + H2O = hydroxymethylbilane + 4 NH4(+) [RHEA:13185]
Step 3 of 4: uroporphyrinogen-III synthase (EC 4.2.1.75). Genes: OLMES_0371 (A0A1Y0I4L0)
  hydroxymethylbilane = uroporphyrinogen III + H2O [RHEA:18965]
Step 4 of 4: uroporphyrinogen decarboxylase (EC 4.1.1.37). Genes: hemE (OLMES_0795, A0A1Y0I353)
  uroporphyrinogen III + 4 H(+) = coproporphyrinogen III + 4 CO2 [RHEA:19865]

Sub-pathway: protoporphyrinogen-IX from coproporphyrinogen-III (AdoMet route)
Step 1 of 1: coproporphyrinogen dehydrogenase (EC 1.3.98.3). Genes: OLMES_2255 (A0A1Y0I745)
  coproporphyrinogen III + 2 S-adenosyl-L-methionine = protoporphyrinogen IX + 2 5'-deoxyadenosine + 2 L-methionine + 2 CO2 [RHEA:15425]

Sub-pathway: protoporphyrinogen-IX from coproporphyrinogen-III (O2 route)
Step 1 of 1: coproporphyrinogen oxidase (EC 1.3.3.3). Genes: hemF (OLMES_0039, A0A1Y0I114)
  coproporphyrinogen III + O2 + 2 H(+) = protoporphyrinogen IX + 2 CO2 + 2 H2O [RHEA:18257]

Sub-pathway: protoporphyrin-IX from protoporphyrinogen-IX
Step 1 of 1. Genes: OLMES_4739 (A0A1Y0IDX3)
  protoporphyrinogen IX + 3 A = protoporphyrin IX + 3 AH2 [RHEA:62000]

Pathway: protoporphyrin-IX biosynthesis (porphyrin-containing compound metabolism) in Oleiphilus messinensis.
